Target: Dynlt3
Organism: Rattus norvegicus (translated from human by orthology)
Evidence: text mining, prediction, high-throughput screens or automatic expansion of pathway diagrams; not curated as such by hand
Identifier: F7FAB7

Text-mined or predicted regulation:
- Transcription factors without a cited paper, each regulates transcription of Dynlt3: Tfap2a [ENCODE-proximal]; Tfap2c [ENCODE-proximal, PAZAR, DoRothEA confidence D]